Ectoine biosynthesis in Tsukamurella asaccharolytica

Class: Amine and polyamine biosynthesis. Proteins placed by automatic annotation (unreviewed entries).

Sub-pathway: L-ectoine from L-aspartate 4-semialdehyde
Step 1 of 3: diaminobutyrate--2-oxoglutarate transaminase (EC 2.6.1.76). Genes: ectB (FK529_14070, A0A5C5R9F3)
  L-2,4-diaminobutanoate + 2-oxoglutarate = L-aspartate 4-semialdehyde + L-glutamate [RHEA:11160]
Step 2 of 3: diaminobutyrate acetyltransferase (EC 2.3.1.178). Genes: ectA (FK529_14065, A0A5C5R8E5)
  L-2,4-diaminobutanoate + acetyl-CoA = (2S)-4-acetamido-2-aminobutanoate + CoA + H(+) [RHEA:16901]
Step 3 of 3: ectoine synthase (EC 4.2.1.108). Genes: ectC (FK529_14075, A0A5C5R7P4)
  (2S)-4-acetamido-2-aminobutanoate = L-ectoine + H2O [RHEA:17281]
